# Lipid metabolism > lipid degradation > phospholipase activities > phospholipase D activities > phospholipase D (PLD-epsilon)

Organism: Citrus clementina
Source: MapMan bin assignment (PLAZA 5.0)

Genes assigned to this bin (1):
- LOC18037791 (phospholipase D alpha 4)

Identifier: 5.7.2.4.4
Parent bin: Lipid metabolism > lipid degradation > phospholipase activities > phospholipase D activities
